Pathway: Alanine, aspartate and glutamate metabolism - Rasiella rasia
KEGG pathway mgel00250
Organism: Rasiella rasia (Prokaryotes > Bacteria > Bacteroidota > Rasiella)
The steps and any description are KEGG's general ones. This genome's genes are matched to them by orthology.
Only part of this genome's gene assignments is listed here.
Class: Metabolism > Amino acid metabolism

[Reactions]
- Succinate semialdehyde => Succinate. Succinate semialdehyde + NAD+ + H2O <=> Succinate + NADH + H+ (R00713, EC 1.2.1.16). Catalysed by succinate-semialdehyde dehydrogenase / glutarate-semialdehyde dehydrogenase: G5B37_02395.
- Succinate semialdehyde => Succinate. Succinate semialdehyde + NADP+ + H2O <=> Succinate + NADPH + H+ (R00714, EC 1.2.1.16, 1.2.1.79). Catalysed by succinate-semialdehyde dehydrogenase / glutarate-semialdehyde dehydrogenase: G5B37_02395.
- L-Glutamate <=> Ammonia + 2-Oxoglutarate. L-Glutamate + NAD+ + H2O <=> 2-Oxoglutarate + Ammonia + NADH + H+ (R00243, EC 1.4.1.2). Catalysed by glutamate dehydrogenase: G5B37_06805.
- L-Glutamate <=> Ammonia + 2-Oxoglutarate. L-Glutamate + NADP+ + H2O <=> 2-Oxoglutarate + Ammonia + NADPH + H+ (R00248, EC 1.4.1.4). Catalysed by glutamate dehydrogenase (NADP+): gdhA (G5B37_10905).
- L-Glutamine => Ammonia + L-Glutamate. L-Glutamine + H2O <=> L-Glutamate + Ammonia (R00256, EC 6.3.5.5). Catalysed by carbamoyl-phosphate synthase large subunit: carB (G5B37_14755); carbamoyl-phosphate synthase small subunit: carA (G5B37_06390).
- L-Glutamine => Carbamoyl phosphate. 2 ATP + L-Glutamine + HCO3- + H2O <=> 2 ADP + Orthophosphate + L-Glutamate + Carbamoyl phosphate (R00575, EC 6.3.5.5). Catalysed by carbamoyl-phosphate synthase large subunit: carB; carbamoyl-phosphate synthase small subunit: carA.
- L-Glutamine => D-Glucosamine 6-phosphate. L-Glutamine + D-Fructose 6-phosphate <=> L-Glutamate + D-Glucosamine 6-phosphate (R00768, EC 2.6.1.16). Catalysed by glutamine---fructose-6-phosphate transaminase (isomerizing): glmS (G5B37_08335).
- (S)-1-Pyrroline-5-carboxylate <=> L-Glutamate. (S)-1-Pyrroline-5-carboxylate + NAD+ + 2 H2O <=> L-Glutamate + NADH + H+ (R00707, EC 1.2.1.88). Catalysed by 1-pyrroline-5-carboxylate dehydrogenase: pruA (G5B37_12915).
- (S)-1-Pyrroline-5-carboxylate <=> L-Glutamate. (S)-1-Pyrroline-5-carboxylate + NADP+ + 2 H2O <=> L-Glutamate + NADPH + H+ (R00708, EC 1.2.1.88). Catalysed by 1-pyrroline-5-carboxylate dehydrogenase: pruA.
- L-Aspartate <=> L-Asparagine. ATP + L-Aspartate + L-Glutamine + H2O <=> AMP + Diphosphate + L-Asparagine + L-Glutamate (R00578, EC 6.3.5.4). Catalysed by asparagine synthase (glutamine-hydrolysing): asnB (G5B37_01240).
- N6-(1,2-Dicarboxyethyl)-AMP => Fumarate. N6-(1,2-Dicarboxyethyl)-AMP <=> Fumarate + AMP (R01083, EC 4.3.2.2). Catalysed by adenylosuccinate lyase: purB (G5B37_14820).
